Beta-ketoadipate pathway in Duganella guangzhouensis

Class: Aromatic compound metabolism. Proteins placed by automatic annotation (unreviewed entries).

Sub-pathway: 5-oxo-4,5-dihydro-2-furylacetate from catechol
Step 1 of 3: catechol 1,2-dioxygenase (EC 1.13.11.1). Genes: catA (GJ699_07385, A0A6I2KW74)
  catechol + O2 = cis,cis-muconate + 2 H(+) [RHEA:23852]
Step 3 of 3: muconolactone Delta-isomerase (EC 5.3.3.4). Genes: catC (GJ699_07380, A0A6I2KVQ6)
  (S)-muconolactone = (4,5-dihydro-5-oxofuran-2-yl)-acetate [RHEA:12348]
